Clusters of the STRING functional association network
Organism: Streptomyces canus
Each line gives the genes, then the name.

KUN67404.1, KUN67405.1, KUN67406.1, KUN67407.1, KUN67408.1, KUN67409.1 -> Mixed, incl. Dimethylargininase activity, and Transcription regulator HTH, AsnC-type, conserved site
KUN74406.1, KUN72778.1, KUN72903.1, KUN68938.1, KUN61430.1 -> Phosphoglycerate dehydrogenase activity, and Phosphoglycerate/bisphosphoglycerate mutase, active site
AQJ46_00105, KUN74068.1, KUN74834.1, KUN74081.1, KUN74095.1, KUN74145.1, KUN74846.1, KUN74199.1, AQJ46_01315, KUN74279.1, KUN73623.1, KUN73154.1, KUN70148.1, KUN69336.1, KUN67530.1, KUN67491.1, KUN65740.1, KUN65147.1, KUN62611.1, KUN61666.1, KUN60021.1, KUN60022.1, KUN58968.1, KUN58929.1, AQJ46_43230, AQJ46_43490, KUN58320.1, KUN57920.1, KUN57956.1, KUN57957.1, KUN57830.1, KUN57414.1, KUN57257.1, KUN57274.1, KUN57275.1, KUN57232.1, KUN57233.1, KUN57204.1, AQJ46_48420, KUN56101.1, KUN56102.1, KUN56103.1, KUN55603.1, KUN55611.1, AQJ46_49775, KUN54008.1, KUN53479.1, KUN53283.1, KUN51762.1, KUN51304.1, KUN51110.1, KUN51012.1, KUN51013.1, AQJ46_51190, KUN50681.1 -> Transposition, and DDE transposase sub-family
AQJ46_00105, KUN74068.1, KUN74834.1, KUN74081.1, KUN74145.1, KUN74846.1, KUN74199.1, AQJ46_01315, KUN74279.1, KUN73623.1, KUN73154.1, KUN70148.1, KUN65147.1, KUN58968.1, KUN58929.1, AQJ46_43230, KUN58320.1, KUN57956.1, KUN57957.1, KUN57830.1, KUN57257.1, KUN57274.1, AQJ46_48420, KUN55603.1, AQJ46_49775, KUN54008.1, KUN53479.1, KUN53283.1, KUN51762.1, KUN51304.1, KUN51110.1, AQJ46_51190 -> Transposition
AQJ46_00105, KUN74068.1, KUN74834.1, KUN74081.1, KUN74199.1, KUN74279.1, KUN73623.1, KUN70148.1, KUN65147.1, KUN58968.1, KUN58929.1, AQJ46_43230, KUN58320.1, KUN57956.1, KUN57957.1, KUN54008.1, KUN53479.1, KUN53283.1, KUN51762.1, AQJ46_51190 -> DDE transposase sub-family, and Putative transposase IS4/IS5 family
AQJ46_00105, KUN74068.1, KUN74834.1, KUN74081.1, KUN74199.1, KUN74279.1, KUN70148.1, KUN65147.1, KUN58968.1, KUN58929.1, AQJ46_43230, KUN53283.1, AQJ46_51190 -> DDE transposase sub-family, and DDE transposase sub-family
KUN74081.1, KUN74279.1, KUN65147.1, KUN58968.1, KUN58929.1, AQJ46_43230, KUN53283.1 -> DDE transposase sub-family, and Putative transposase IS4/IS5 family
KUN73623.1, KUN58320.1, KUN57956.1, KUN57957.1, KUN54008.1, KUN53479.1, KUN51762.1 -> Putative transposase IS4/IS5 family, and Transposase DDE domain
KUN74145.1, KUN74846.1, AQJ46_01315, KUN73154.1, KUN57830.1, KUN57257.1, KUN57274.1, AQJ46_48420, KUN55603.1, AQJ46_49775, KUN51304.1, KUN51110.1 -> Mixed, incl. DDE transposase sub-family, and Tn3 transposase DDE domain
AQJ46_01315, KUN73154.1, KUN57830.1, KUN57257.1, AQJ46_48420, AQJ46_49775 -> Mixed, incl. DDE transposase sub-family, and Tn3 transposase DDE domain
KUN74095.1, KUN69336.1, KUN67530.1, KUN67491.1, KUN65740.1, KUN62611.1, KUN61666.1, KUN60021.1, KUN60022.1, AQJ46_43490, KUN57920.1, KUN57414.1, KUN57204.1, KUN56101.1, KUN56102.1, KUN56103.1, KUN55611.1, KUN51012.1, KUN51013.1, KUN50681.1 -> Mixed, incl. DDE transposase sub-family, and Harbinger transposase-derived nuclease domain
KUN74095.1, AQJ46_43490, KUN57414.1, KUN57204.1, KUN51012.1, KUN51013.1, KUN50681.1 -> Harbinger transposase-derived nuclease domain, and DDE transposase sub-family
KUN67530.1, KUN67491.1, KUN57920.1, KUN56101.1, KUN56102.1, KUN56103.1 -> Mixed, incl. Winged helix-turn helix, and Rieske iron-sulphur protein
KUN72836.1, KUN72838.1, KUN72839.1, KUN72840.1, KUN72841.1 -> Mixed, incl. Xylulokinase activity, and Phosphoglycerate dehydrogenase activity
KUN73450.1, KUN70019.1, KUN70020.1, KUN69920.1, KUN65102.1, KUN65103.1, KUN65104.1, AQJ46_34410, KUN58842.1, KUN58843.1, KUN58844.1, KUN58845.1, KUN58973.1, AQJ46_43220, KUN58250.1, KUN56051.1, KUN56055.1, KUN56056.1, KUN55592.1, KUN55610.1, KUN53477.1 -> Mixed, incl. Transposase IS605, OrfB, C-terminal, and Transposase IS200-like
KUN70019.1, KUN70020.1, KUN69920.1, KUN65102.1, KUN65103.1, AQJ46_34410, AQJ46_43220, KUN58250.1, KUN56055.1, KUN56056.1, KUN55610.1, KUN53477.1 -> Mixed, incl. DDE transposase sub-family, and Transposase IS200-like
KUN65102.1, KUN65103.1, AQJ46_34410, KUN56055.1, KUN56056.1, KUN53477.1 -> DDE transposase sub-family, and Transposase IS200-like
KUN70019.1, KUN70020.1, KUN69920.1, AQJ46_43220, KUN55610.1 -> Mixed, incl. Winged helix-turn helix, and Helix-turn-helix domain
KUN58842.1, KUN58843.1, KUN58844.1, KUN58845.1, KUN55592.1 -> Mixed, incl. Winged helix-turn helix, and Cyclic phosphodiesterase
AQJ46_00135, KUN74831.1, KUN64612.1, KUN64613.1, KUN58818.1, KUN58953.1, KUN58954.1, KUN58972.1, KUN58955.1, KUN58336.1, KUN58254.1, KUN58149.1, KUN58150.1, KUN57924.1, KUN57960.1, KUN57925.1, AQJ46_45830, KUN57776.1, KUN57762.1, KUN57777.1, KUN57461.1, KUN57462.1, KUN55591.1, KUN54936.1, KUN54742.1, KUN54743.1, KUN54745.1, KUN54761.1, KUN53277.1, KUN53000.1, KUN52780.1, KUN52667.1, KUN52656.1, AQJ46_51125 -> Mixed, incl. Integrase, catalytic core, and Transposition
AQJ46_00135, KUN74831.1, KUN58818.1, KUN58953.1, KUN58954.1, KUN58972.1, KUN58955.1, KUN58336.1, KUN58254.1, KUN58149.1, KUN58150.1, AQJ46_45830, KUN57776.1, KUN57762.1, KUN57777.1, KUN57461.1, KUN57462.1, KUN55591.1, KUN54936.1, KUN54761.1, KUN53277.1, KUN53000.1, KUN52780.1, KUN52667.1, KUN52656.1, AQJ46_51125 -> Mixed, incl. Integrase, catalytic core, and Transposase, IS111A/IS1328/IS1533, N-terminal
KUN58818.1, KUN58953.1, KUN58954.1, KUN58972.1, KUN58955.1, KUN58336.1, KUN58254.1, KUN58149.1, KUN58150.1, AQJ46_45830, KUN57762.1, KUN57777.1, KUN55591.1, KUN54936.1, KUN54761.1, KUN53277.1, KUN53000.1, KUN52780.1, KUN52667.1, KUN52656.1, AQJ46_51125 -> Mixed, incl. Integrase, catalytic core, and Transposase, IS111A/IS1328/IS1533, N-terminal
KUN58818.1, KUN58953.1, KUN58954.1, KUN58972.1, KUN58955.1, KUN58336.1, KUN58254.1, KUN58149.1, KUN58150.1, KUN57777.1, KUN55591.1, KUN54761.1, KUN53277.1, KUN53000.1, KUN52780.1, AQJ46_51125 -> Mixed, incl. Integrase, catalytic core, and Transposase IS3/IS911family
KUN58953.1, KUN58954.1, KUN58336.1, KUN53277.1, AQJ46_51125 -> Transposase, and HTH-like domain
KUN58818.1, KUN58254.1, KUN58149.1, KUN58150.1, KUN57777.1, KUN55591.1, KUN54761.1 -> Transposase sub-family, and Transposition
KUN74887.1, KUN74400.1, KUN74401.1, KUN74402.1, KUN74403.1 -> 3-hydroxyisobutyrate dehydrogenase-related, conserved site, and Putative cyclase
KUN64612.1, KUN64613.1, KUN57924.1, KUN57960.1, KUN57925.1 -> Monooxygenase af470-like, and Transposition
KUN57220.1, KUN57177.1, KUN57178.1, KUN57179.1, KUN57180.1 -> Mixed, incl. DDE transposase sub-family, and Ubiquinone and other terpenoid-quinone biosynthesis
AQJ46_27275, KUN64832.1, KUN61266.1, KUN61427.1, KUN57218.1, KUN57219.1, KUN54946.1, KUN54910.1, KUN54911.1, KUN54947.1, KUN54912.1, KUN54913.1, KUN54914.1 -> Mixed, incl. Integrase-like, catalytic domain superfamily, and DUF218 domain
AQJ46_27275, KUN64832.1, KUN54912.1, KUN54913.1, KUN54914.1 -> Mixed, incl. DUF218 domain, and UbiC transcription regulator-associated
KUN63327.1, vapC-4, KUN63330.1, KUN63331.1, KUN63332.1, KUN63333.1 -> Mixed, incl. YefM-like superfamily, and Negative regulation of growth
KUN74092.1, KUN74093.1, KUN74094.1, KUN72721.1, vapC, KUN72723.1, KUN72724.1, vapC-2, KUN72562.1, KUN72563.1, KUN72564.1, KUN72565.1, KUN72636.1, KUN70007.1, KUN69784.1, KUN69785.1, AQJ46_27000, KUN65699.1, vapC-3, KUN65701.1, KUN65702.1, AQJ46_32650, vapC-5, KUN62080.1, vapC-6, KUN62082.1, KUN61502.1, KUN58251.1, KUN58252.1 -> Mixed, incl. PIN-like domain superfamily, and Bacterial antitoxin of type II TA system, VapB
KUN72721.1, vapC, KUN72723.1, KUN72724.1, vapC-2, KUN72562.1, KUN72563.1, KUN72564.1, KUN72565.1, KUN72636.1, KUN70007.1, KUN69784.1, KUN69785.1, AQJ46_27000, KUN65699.1, vapC-3, KUN65701.1, KUN65702.1, AQJ46_32650, vapC-5, KUN62080.1, vapC-6, KUN62082.1 -> Mixed, incl. PIN-like domain superfamily, and Bacterial antitoxin of type II TA system, VapB
KUN72721.1, vapC, KUN72723.1, KUN72724.1, vapC-2, KUN72562.1, KUN72563.1, KUN72564.1, KUN72565.1, KUN72636.1, AQJ46_27000, KUN65699.1, vapC-3, KUN65701.1, KUN65702.1, AQJ46_32650, vapC-5 -> Mixed, incl. PIN-like domain superfamily, and Bacterial antitoxin of type II TA system, VapB
KUN72721.1, vapC, KUN72723.1, KUN72724.1, vapC-2, KUN72562.1, KUN72563.1, KUN72564.1, KUN72565.1, KUN72636.1, AQJ46_32650, vapC-5 -> Mixed, incl. PIN domain, and Bacterial antitoxin of type II TA system, VapB
KUN72721.1, vapC, vapC-2, KUN72562.1, AQJ46_32650, vapC-5 -> PIN domain, and Bacterial antitoxin of type II TA system, VapB
KUN74404.1, KUN74782.1, pgl, KUN71096.1, zwf, KUN67893.1, KUN67336.1, KUN67046.1, KUN67047.1, KUN64943.1, KUN61519.1, KUN61737.1, KUN61521.1, zwf-2, KUN61525.1, KUN61526.1, KUN59011.1, KUN58578.1 -> Mixed, incl. NADPH regeneration, and Gluconokinase activity
AQJ46_27000, KUN65699.1, vapC-3, KUN65701.1, KUN65702.1 -> PIN-like domain superfamily, and Peptidase S8, subtilisin, His-active site
KUN74404.1, KUN74782.1, pgl, KUN71096.1, zwf, KUN67893.1, KUN67336.1, KUN67046.1, KUN67047.1, KUN64943.1, KUN61737.1, zwf-2, KUN59011.1 -> NADPH regeneration, and Gluconokinase activity
KUN70007.1, KUN69784.1, KUN69785.1, KUN62080.1, vapC-6, KUN62082.1 -> Mixed, incl. Large family of predicted nucleotide-binding domains, and Flavin-dependent monooxygenase TetX
